# Protein homeostasis > autophagy > nucleation complexes

Organism: Glycine max
Source: MapMan bin assignment (MapMan store resource 533)

Protein homeostasis > autophagy > nucleation complexes > phosphatidylinositol 3-kinase component VPS34/PI3K (2):
LOC547983 LOC100778348

Protein homeostasis > autophagy > nucleation complexes > regulatory component VPS30/ATG6 (2):
- ATG6 (beclin 1 protein)
- LOC100812721 (beclin-1-like protein)

Protein homeostasis > autophagy > nucleation complexes > auxiliary ATG6-stability component TRAF1 (4):
LOC100818052, LOC100799509, LOC100784393, LOC100820160

Protein homeostasis > autophagy > nucleation complexes > regulatory kinase component VPS15 (2):
glyma.01g006600, LOC100818467

Protein homeostasis > autophagy > nucleation complexes > complex-I component ATG14 (2):
LOC100813297 LOC100776426

Protein homeostasis > autophagy > nucleation complexes > complex-II component VPS38/UVRAG (3):
- glyma.20g038200
- LOC100527530 (RecF/RecN/SMC N terminal domain-containing protein)
- LOC100794161 (UV radiation resistance-associated gene protein)

Identifier: 19.3.2
Parent bin: Protein homeostasis > autophagy
Child terms with annotated genes: Protein homeostasis > autophagy > nucleation complexes > phosphatidylinositol 3-kinase component VPS34/PI3K (2); Protein homeostasis > autophagy > nucleation complexes > regulatory component VPS30/ATG6 (2); Protein homeostasis > autophagy > nucleation complexes > auxiliary ATG6-stability component TRAF1 (4); Protein homeostasis > autophagy > nucleation complexes > regulatory kinase component VPS15 (2); Protein homeostasis > autophagy > nucleation complexes > complex-I component ATG14 (2); Protein homeostasis > autophagy > nucleation complexes > complex-II component VPS38/UVRAG (3)
